Protein biosynthesis > organelle machinery > mitochondrial ribosome biogenesis > small ribosomal subunit proteome > component uS17m
Manihot esculenta, MapMan bin assignment (MapMan store resource 540)

Identifier: 17.6.1.3.16
Parent bin: Protein biosynthesis > organelle machinery > mitochondrial ribosome biogenesis > small ribosomal subunit proteome

Genes assigned to this bin (1):
- LOC110617334 (30S ribosomal protein S17)
